# alpha-Linolenic acid metabolism - Streptomyces alboflavus
KEGG pathway salf00592
Organism: Streptomyces alboflavus (Prokaryotes > Bacteria > Actinomycetota > Streptomyces)
The steps and any description are KEGG's general ones. This genome's genes are matched to them by orthology.
Class: Metabolism > Lipid metabolism

[Reactions]
  3-Oxo-OPC8-CoA => OPC6-CoA. OPC6-CoA + Acetyl-CoA <=> CoA + 3-Oxo-OPC8-CoA (R07891, EC 2.3.1.16). Catalysed by acetyl-CoA acyltransferase: SMD44_02538, SMD44_02572, SMD44_06631, SMD44_07223.
  3-Oxo-OPC6-CoA => OPC4-CoA. OPC4-CoA + Acetyl-CoA <=> CoA + 3-Oxo-OPC6-CoA (R07895, EC 2.3.1.16). Catalysed by acetyl-CoA acyltransferase: SMD44_02538, SMD44_02572, SMD44_06631, SMD44_07223.
  3-Oxo-OPC4-CoA => (+)-7-Isojasmonic acid CoA. (+)-7-Isojasmonic acid CoA + Acetyl-CoA <=> CoA + 3-Oxo-OPC4-CoA (R07899, EC 2.3.1.16). Catalysed by acetyl-CoA acyltransferase: SMD44_02538, SMD44_02572, SMD44_06631, SMD44_07223.
